Organism: Leadbettera azotonutricia ZAS-9. Proteins placed by automatic annotation (unreviewed entries).

Sub-pathway: pyridoxine 5'-phosphate from D-erythrose 4-phosphate
Step 3 of 5: phosphoserine transaminase (EC 2.6.1.52). Genes: serC (TREAZ_2880, F5YCD2)
  O-phospho-L-serine + 2-oxoglutarate = 3-phosphooxypyruvate + L-glutamate [RHEA:14329]
  4-(phosphooxy)-L-threonine + 2-oxoglutarate = (R)-3-hydroxy-2-oxo-4-phosphooxybutanoate + L-glutamate [RHEA:16573]

Pathway: pyridoxine 5'-phosphate biosynthesis (cofactor biosynthesis) in Leadbettera azotonutricia ZAS-9.
